Pathway: Lysine biosynthesis - Sphingobium sp. TKS
KEGG pathway spht00300
Organism: Sphingobium sp. TKS (Prokaryotes > Bacteria > Alphaproteobacteria > Sphingobium)
Derived from the reference map by orthology, which does not show that the pathway is active here.
Class: Metabolism > Amino acid metabolism

## Lysine biosynthesis, succinyl-DAP pathway, aspartate => lysine (module M00016, complete in this genome)
(1) L-Aspartate => 4-Phospho-L-aspartate. ATP + L-Aspartate <=> ADP + 4-Phospho-L-aspartate (R00480, EC 2.7.2.4). Catalysed by aspartate kinase: K426_06755, K426_26470.
(2) 4-Phospho-L-aspartate => L-Aspartate 4-semialdehyde. L-Aspartate 4-semialdehyde + Orthophosphate + NADP+ <=> 4-Phospho-L-aspartate + NADPH + H+ (R02291, EC 1.2.1.11). Catalysed by aspartate-semialdehyde dehydrogenase: K426_13185.
(3) L-Aspartate 4-semialdehyde => (2S,4S)-4-Hydroxy-2,3,4,5-tetrahydrodipicolinate. L-Aspartate 4-semialdehyde + Pyruvate <=> (2S,4S)-4-Hydroxy-2,3,4,5-tetrahydrodipicolinate + H2O (R10147, EC 4.3.3.7). Catalysed by 4-hydroxy-tetrahydrodipicolinate synthase: K426_19520.
(4) (2S,4S)-4-Hydroxy-2,3,4,5-tetrahydrodipicolinate => 2,3,4,5-Tetrahydrodipicolinate. 2,3,4,5-Tetrahydrodipicolinate + NAD+ + H2O <=> (2S,4S)-4-Hydroxy-2,3,4,5-tetrahydrodipicolinate + NADH + H+ (R04198, EC 1.17.1.8). Catalysed by 4-hydroxy-tetrahydrodipicolinate reductase: K426_13960. Alternatively: 2,3,4,5-Tetrahydrodipicolinate + NADP+ + H2O <=> (2S,4S)-4-Hydroxy-2,3,4,5-tetrahydrodipicolinate + NADPH + H+ (R04199, EC 1.17.1.8). Catalysed by 4-hydroxy-tetrahydrodipicolinate reductase: K426_13960.
(5) 2,3,4,5-Tetrahydrodipicolinate => N-Succinyl-2-L-amino-6-oxoheptanedioate. Succinyl-CoA + 2,3,4,5-Tetrahydrodipicolinate + H2O <=> CoA + N-Succinyl-2-L-amino-6-oxoheptanedioate (R04365, EC 2.3.1.117). Catalysed by 2,3,4,5-tetrahydropyridine-2,6-dicarboxylate N-succinyltransferase: K426_00575.
(6) N-Succinyl-2-L-amino-6-oxoheptanedioate <=> N-Succinyl-LL-2,6-diaminoheptanedioate. N-Succinyl-LL-2,6-diaminoheptanedioate + 2-Oxoglutarate <=> N-Succinyl-2-L-amino-6-oxoheptanedioate + L-Glutamate (R04475, EC 2.6.1.17). Catalysed by acetylornithine/N-succinyldiaminopimelate aminotransferase: argD (K426_05445); N-succinyldiaminopimelate aminotransferase: K426_02510.
(7) N-Succinyl-LL-2,6-diaminoheptanedioate => LL-2,6-Diaminoheptanedioate. N-Succinyl-LL-2,6-diaminoheptanedioate + H2O <=> Succinate + LL-2,6-Diaminoheptanedioate (R02734, EC 3.5.1.18). Catalysed by succinyl-diaminopimelate desuccinylase: K426_17705.
(8) LL-2,6-Diaminoheptanedioate <=> meso-2,6-Diaminoheptanedioate (R02735, EC 5.1.1.7). Catalysed by diaminopimelate epimerase: dapF (K426_05975).
(9) meso-2,6-Diaminoheptanedioate => L-Lysine. meso-2,6-Diaminoheptanedioate <=> L-Lysine + CO2 (R00451, EC 4.1.1.20). Catalysed by diaminopimelate decarboxylase: K426_06150, K426_08425.

## Further reactions
meso-2,6-Diaminoheptanedioate => UDP-N-acetylmuramoyl-L-alanyl-gamma-D-glutamyl-meso-2,6-diaminopimelate. ATP + UDP-N-acetylmuramoyl-L-alanyl-D-glutamate + meso-2,6-Diaminoheptanedioate <=> ADP + Orthophosphate + UDP-N-acetylmuramoyl-L-alanyl-gamma-D-glutamyl-meso-2,6-diaminopimelate (R02788, EC 6.3.2.13). Catalysed by UDP-N-acetylmuramoyl-L-alanyl-D-glutamate--2,6-diaminopimelate ligase: murE (K426_16625).
UDP-N-acetylmuramoyl-L-alanyl-gamma-D-glutamyl-meso-2,6-diaminopimelate => UDP-N-acetylmuramoyl-L-alanyl-D-glutamyl-6-carboxy-L-lysyl-D-alanyl-D-alanine. ATP + UDP-N-acetylmuramoyl-L-alanyl-gamma-D-glutamyl-meso-2,6-diaminopimelate + D-Alanyl-D-alanine <=> ADP + Orthophosphate + UDP-N-acetylmuramoyl-L-alanyl-D-glutamyl-6-carboxy-L-lysyl-D-alanyl-D-alanine (R04617, EC 6.3.2.10). Catalysed by UDP-N-acetylmuramoyl-tripeptide--D-alanyl-D-alanine ligase: K426_16620.
L-Homoserine <=> L-Aspartate 4-semialdehyde. L-Homoserine + NAD+ <=> L-Aspartate 4-semialdehyde + NADH + H+ (R01773, EC 1.1.1.3). Catalysed by homoserine dehydrogenase: K426_17980.
L-Homoserine <=> L-Aspartate 4-semialdehyde. L-Homoserine + NADP+ <=> L-Aspartate 4-semialdehyde + NADPH + H+ (R01775, EC 1.1.1.3). Catalysed by homoserine dehydrogenase: K426_17980.

## Modules complete in this genome
Lysine biosynthesis, succinyl-DAP pathway, aspartate => lysine (M00016)
